MapMan bin: RNA biosynthesis > RNA polymerase II-dependent transcription > transcription co-activation > SAGA complex > DUB histone deubiquitinating module
Species: Vanilla planifolia
Database: MapMan bin assignment (PLAZA 5.0)
Identifier: 15.3.4.3.2
Parent bin: RNA biosynthesis > RNA polymerase II-dependent transcription > transcription co-activation > SAGA complex
Child terms with annotated genes: RNA biosynthesis > RNA polymerase II-dependent transcription > transcription co-activation > SAGA complex > DUB histone deubiquitinating module > component SGF11 (2); RNA biosynthesis > RNA polymerase II-dependent transcription > transcription co-activation > SAGA complex > DUB histone deubiquitinating module > component UBP22 (4); RNA biosynthesis > RNA polymerase II-dependent transcription > transcription co-activation > SAGA complex > DUB histone deubiquitinating module > component SUS1/ENY2 (1)

RNA biosynthesis > RNA polymerase II-dependent transcription > transcription co-activation > SAGA complex > DUB histone deubiquitinating module > component SGF11 (2):
HPP92_012020, HPP92_013780

RNA biosynthesis > RNA polymerase II-dependent transcription > transcription co-activation > SAGA complex > DUB histone deubiquitinating module > component UBP22 (4):
HPP92_020616, HPP92_021720, HPP92_027019, HPP92_027027

RNA biosynthesis > RNA polymerase II-dependent transcription > transcription co-activation > SAGA complex > DUB histone deubiquitinating module > component SUS1/ENY2 (1):
- HPP92_000347
